EMBL GEMs Desulfobacca acetoxidans DSM 11109: Glycolysis / Gluconeogenesis
Organism: Desulfobacca acetoxidans DSM 11109
19 reactions and 26 genes.
The model file names no subsystems; reactions are grouped by the subsystem or pathway that their identifiers have in BiGG, VMH, KEGG or MetaCyc, so a group may be only a fragment of its pathway.

reaction | equation | compartment | EC | gene rule | PMID
Enolase | D-Glycerate 2-phosphate ⇌ H2O + Phosphoenolpyruvate | cytosol | 4.2.1.11 | WP_013707672.1 | -
Pyruvate kinase | ADP + H+ + Phosphoenolpyruvate → ATP + Pyruvate | cytosol | 2.7.1.40 | WP_013705569.1 or WP_041284112.1 | -
Phosphoenolpyruvate synthase | ATP + H2O + Pyruvate → AMP + 2 H+ + Phosphoenolpyruvate + Phosphate | cytosol | 2.7.9.2 | WP_013705436.1 or WP_013706568.1 or WP_013707324.1 | -
Hexokinase (D-glucose:ATP) | ATP + D-Glucose → ADP + D-Glucose 6-phosphate + H+ | cytosol | 2.7.1.2 | WP_013706029.1 | -
Glucose-6-phosphate isomerase | D-Glucose 6-phosphate ⇌ D-Fructose 6-phosphate | cytosol | 5.3.1.9 | WP_013705332.1 | -
Fructose 6-phosphate aldolase | D-Fructose 6-phosphate ⇌ Dihydroxyacetone + Glyceraldehyde 3-phosphate | cytosol | 4.1.2 | - | -
Fructose-bisphosphate aldolase | D-Fructose 1,6-bisphosphate ⇌ Dihydroxyacetone phosphate + Glyceraldehyde 3-phosphate | cytosol | 4.1.2.13 | WP_013705647.1 or WP_013706233.1 | -
Triose-phosphate isomerase | Dihydroxyacetone phosphate ⇌ Glyceraldehyde 3-phosphate | cytosol | 5.3.1.1 | WP_041284459.1 | -
Glyceraldehyde-3-phosphate dehydrogenase | Glyceraldehyde 3-phosphate + NAD+ + Phosphate ⇌ 3-Phospho-D-glyceroyl phosphate + H+ + NADH | cytosol | 1.2.1.59 | WP_013705666.1 or WP_013706915.1 | -
Glyceraldehyde-3-phosphate dehydrogenase (NAD(P)+) (phosphorylating) | 3-Phospho-D-glyceroyl phosphate + H+ + NADPH → Glyceraldehyde 3-phosphate + NADP+ + Phosphate | cytosol | 1.2.1.59 | WP_013706915.1 | -
Phosphoglycerate kinase | 3-Phospho-D-glycerate + ATP ⇌ 3-Phospho-D-glyceroyl phosphate + ADP | cytosol | 2.7.2.3 | WP_013706916.1 or WP_041284459.1 | -
Phosphofructokinase (ppi-dependent | D-Fructose 6-phosphate + Diphosphate → D-Fructose 1,6-bisphosphate + H+ + Phosphate | cytosol | 2.7.1.90 | WP_013707263.1 | -
PEPCK re | GTP + Oxaloacetate → CO2 + GDP + Phosphoenolpyruvate | cytosol | 4.1.1.32 | WP_013706927.1 | -
Phosphoglycerate mutase | D-Glycerate 2-phosphate ⇌ 3-Phospho-D-glycerate | cytosol | 5.4.2.12 | WP_013705986.1 or WP_013706967.1 or WP_013707000.1 or WP_013707681.1 | -
1,4-alpha-glucan branching enzyme (glycogen -> bglycogen) | Glycogen → Branching glycogen | cytosol | 2.4.1.18 | WP_013707632.1 | -
Glycogen phosphorylase | Branching glycogen + Phosphate → D-Glucose 1-phosphate | cytosol | 2.4.1.1 | WP_013707815.1 | -
Glucose-1-phosphate adenylyltransferase | ATP + D-Glucose 1-phosphate + H+ → ADPglucose + Diphosphate | cytosol | 2.7.7.27 | WP_013706551.1 | -
Glycogen synthase (ADPGlc) | ADPglucose → ADP + Glycogen + H+ | cytosol | 2.4.1.21 | WP_013706083.1 or WP_013706613.1 or WP_013707342.1 | -
Glycogen phosphorylase | Glycogen + Phosphate → D-Glucose 1-phosphate | cytosol | - | WP_013707632.1 or WP_013707815.1 | -